Glutamate degradation

Organism: Oryza glumaepatula
Source: Plant Reactome R-OGU-1119458; GO: GABA shunt (GO:0006540)

Inferred computationally, by protein orthology, from the curated rice pathway; names of forms and residue numbers follow that pathway's proteins.

Parent pathway: Amino acid catabolism

Steps in order:

(1) Formation of GABA
L-Glu => CO2 + GABA
Location: cytosol
Enzyme or catalyst: GAD, glutamate decarboxylase activity (EC 4.1.1.15)
Where:
  L-Glu = L-glutamate(1-)
  GABA = gamma-aminobutyric acid zwitterion
  GAD = any of OGLUM08G18330, OGLUM02G34920, OGLUM03G09840, OGLUM04G13960
Next: step 2

(2) Formation of succinic semialdehyde
GABA + PYR => L-Ala + SUCCSA
Location: mitochondrial matrix
Enzyme or catalyst: GABA-T [mitochondrion], 4-aminobutyrate:pyruvate transaminase activity (EC 2.6.1.96)
Where:
  PYR = pyruvate
  L-Ala = L-alanine zwitterion
  SUCCSA = 4-oxobutanoate
  GABA-T = any of OGLUM04G25120, OGLUM08G06490
Next: step 3

(3) Formation of succinate
H2O + NAD+ [mitochondrial matrix] + SUCCSA [mitochondrial matrix] => SUCCA [mitochondrial matrix] + NADH [mitochondrial matrix]
Enzyme or catalyst: OGLUM02G05500 [mitochondrion], succinate-semialdehyde dehydrogenase (NAD+) activity (EC 1.2.1.24)
Where:
  SUCCA = succinate(2-)

Participating genes (7): OGLUM02G05500, OGLUM02G34920, OGLUM03G09840, OGLUM04G13960, OGLUM04G25120, OGLUM08G06490, OGLUM08G18330